AGORA2 Clostridium niameyense DSM 100441: Vitamin B6 metabolism
Organism: Clostridium niameyense DSM 100441
5 reactions and 3 genes.

1. Pyridoxine biosynthesis glutamine amidotransferase, EC 2.4.2.-
   Glyceraldehyde 3-phosphate + L-glutamine + D-ribulose 5-phosphate(2-) → L-glutamate + 3 H2O + H+ + phosphate + Pyridoxal 5-phosphate  (cytosol)
   Genes: BN1711_RS04070

2. Pyridoxal 5-Phosphate Phosphatase, EC 3.1.3.74
   H2O + Pyridoxal 5-phosphate → phosphate + Pyridoxal  (cytosol)
   Genes: BN1711_RS01945

3. Pyridoxal Kinase, EC 2.7.1.35
   ATP + Pyridoxal → ADP + H+ + Pyridoxal 5-phosphate  (cytosol)
   Genes: BN1711_RS08340

4. Pyridoxamine Kinase, EC 2.7.1.35
   ATP + Pyridoxamine → ADP + H+ + Pyridoxamine 5-phosphate  (cytosol)
   Genes: BN1711_RS08340

5. Pyridoxine Kinase, EC 2.7.1.35
   ATP + Pyridoxine → ADP + H+ + Pyridoxine 5-phosphate  (cytosol)
   Genes: BN1711_RS08340